Organism: Paenibacillus pini JCM 16418. Proteins placed by automatic annotation (unreviewed entries).

Sub-pathway: NH(3) and pyruvate from L-alanine
Step 1 of 1: alanine dehydrogenase (EC 1.4.1.1). Genes: JCM16418_4247 (W7Z724)
  L-alanine + NAD(+) + H2O = pyruvate + NH4(+) + NADH + H(+) [RHEA:18405]

Pathway: L-alanine degradation via dehydrogenase pathway (amino-acid degradation) in Paenibacillus pini JCM 16418.
